# Galactose metabolism - Mycolicibacterium mucogenicum
KEGG pathway mmuc00052
Organism: Mycolicibacterium mucogenicum (Prokaryotes > Bacteria > Actinomycetota > Mycolicibacterium)
Derived from the reference map by orthology, which does not show that the pathway is active here.
Only part of this genome's gene assignments is listed here.
Class: Metabolism > Carbohydrate metabolism

[UDP-Galf biosynthesis, UDP-Glc => UDP-Galf (module M01004, complete in this genome)]
1. UDP-glucose <=> UDP-alpha-D-galactose (R00291, EC 5.1.3.2). Catalysed by UDP-glucose 4-epimerase: C1S78_026120.
2. UDP-alpha-D-galactose <=> UDP-alpha-D-galactofuranose (R00505, EC 5.4.99.9). Catalysed by UDP-galactopyranose mutase: glf (C1S78_028070).

[Further reactions]
  D-Tagatose 6-phosphate <=> D-Tagatose 1,6-bisphosphate. D-Tagatose 6-phosphate + ATP <=> D-Tagatose 1,6-bisphosphate + ADP (R03236, EC 2.7.1.11). Catalysed by ATP-dependent phosphofructokinase / diphosphate-dependent phosphofructokinase: C1S78_010545.
  alpha-D-Glucose <=> alpha-D-Glucose 6-phosphate. ATP + alpha-D-Glucose <=> ADP + alpha-D-Glucose 6-phosphate (R01786, EC 2.7.1.2). Catalysed by glucokinase: C1S78_023220.
  D-Glucose 1-phosphate <=> alpha-D-Glucose 6-phosphate (R00959, EC 5.4.2.2). Catalysed by phosphoglucomutase: C1S78_018800.

[Modules complete in this genome]
  UDP-Galf biosynthesis, UDP-Glc => UDP-Galf (M01004)
